Sulfur metabolism - Bifidobacterium scardovii
KEGG pathway bsca00920
Organism: Bifidobacterium scardovii (Prokaryotes > Bacteria > Actinomycetota > Bifidobacterium)
Genes are placed on KEGG's reference pathway by orthology. The organism may not use every step.
Class: Metabolism > Energy metabolism

Sulfur is an essential element for life and the metabolism of organic sulfur compounds plays an important role in the global sulfur cycle. Sulfur occurs in various oxidation states ranging from +6 in sulfate to -2 in sulfide (H2S). Sulfate reduction can occur in both an energy consuming assimilatory pathway and an energy producing dissimilatory pathway. The assimilatory pathway, which is found in a wide range of organisms, produces reduced sulfur compounds for the biosynthesis of S-containing amino acids and does not lead to direct excretion of sulfide. In the dissimilatory pathway, which is restricted to obligatory anaerobic bacterial and archaeal lineages, sulfate (or sulfur) is the terminal electron acceptor of the respiratory chain producing large quantities of inorganic sulfide. Both pathways start from the activation of sulfate by reaction with ATP to form adenylyl sulfate (APS). In the assimilatory pathway APS is converted to 3'-phosphoadenylyl sulfate (PAPS) and then reduced to sulfite, and sulfite is further reduced to sulfide by the assimilatory sulfite reductase. In the dissimilatory pathway APS is directly reduced to sulfite, and sulfite is further reduced to sulfide by the dissimilatory sulfite reductase. The capacity for oxidation of sulfur is quite widespread among bacteria and archaea, comprising phototrophs and chemolithoautotrophs. The SOX (sulfur-oxidation) system is a well-known sulfur oxidation pathway and is found in both photosynthetic and non-photosynthetic sulfur-oxidizing bacteria. Green sulfur bacteria and purple sulfur bacteria carry out anoxygenic photosynthesis with reduced sulfur compounds such as sulfide and elemental sulfur, as well as thiosulfate (in some species with the SOX system), as the electron donor for photoautotrophic growth. In some chemolithoautotrophic sulfur oxidizers (such as Thiobacillus denitrificans), it has been suggested that dissimilatory sulfur reduction enzymes operate in the reverse direction, forming a sulfur oxidation pathway from sulfite to APS and then to sulfate.

## Reactions
- O-Succinyl-L-homoserine + Hydrogen sulfide => Succinate + L-Homocysteine. O-Succinyl-L-homoserine + Hydrogen sulfide <=> L-Homocysteine + Succinate (R01288, EC 2.5.1.48). Catalysed by cystathionine gamma-synthase: BBSC_0712.
- L-Homoserine => O-Succinyl-L-homoserine. Succinyl-CoA + L-Homoserine <=> CoA + O-Succinyl-L-homoserine (R01777, EC 2.3.1.46). Catalysed by homoserine O-succinyltransferase/O-acetyltransferase: BBSC_0318.
